L-homoserine biosynthesis

Organism: Zea mays Tzi8
Source: MaizeGDB_E2P2_Tzi8 E2P2 pathway table (computationally predicted pathway/genome database)

Reaction steps:
1. L-aspartate + ATP => L-aspartyl-4-phosphate + ADP (EC 2.7.2.4; ASPARTATEKIN-RXN)
   enzyme: aspartate kinase, encoded by Zm00042ab065960, Zm00042ab097200, Zm00042ab099850, Zm00042ab147000, Zm00042ab149530, Zm00042ab183830, Zm00042ab183840, Zm00042ab312790, Zm00042ab323990, Zm00042ab430610, Zm00042ab435970, Zm00042ab441030
2. L-aspartyl-4-phosphate + NADPH + H+ <=> L-aspartate 4-semialdehyde + phosphate + NADP+ (EC 1.2.1.11; ASPARTATE-SEMIALDEHYDE-DEHYDROGENASE-RXN)
   enzyme: aspartate-semialdehyde dehydrogenase, encoded by Zm00042ab223750
3. L-aspartate 4-semialdehyde + NAD(P)H + H+ => L-homoserine + NAD(P)+ (EC 1.1.1.3; HOMOSERDEHYDROG-RXN)
   enzyme: homoserine dehydrogenase, encoded by Zm00042ab099850, Zm00042ab183830, Zm00042ab183840, Zm00042ab323990, Zm00042ab424060

Genes (14): Zm00042ab065960, Zm00042ab097200, Zm00042ab099850, Zm00042ab147000, Zm00042ab149530, Zm00042ab183830, Zm00042ab183840, Zm00042ab312790, Zm00042ab323990, Zm00042ab430610, Zm00042ab435970, Zm00042ab441030, Zm00042ab223750, Zm00042ab424060

Identifier: HOMOSERSYN-PWY
Pathway class: Other Amino Acid Biosynthesis
Linked pathways: L-homoserine -> L-methionine biosynthesis I -> L-threonine biosynthesis; L-homoserine -> L-threonine biosynthesis -> L-methionine biosynthesis I; L-aspartate -> L-aspartate biosynthesis
Evidence in the reference record: experimental

Summary (from the reference record of this pathway):
General Background: The amino-acid L-aspartate is central to the synthesis of several other amino-acids (see superpathway of lysine, threonine and methionine biosynthesis II), amongst those are L-threonine and L-methionine. Both of these compounds are synthesized from L-homoserine via O-phospho-L-homoserine. The pathway presented here shows the conversion of L-aspartate into O-phospho-L-homoserine. Although this pathway is composed of three catalytic steps, in bacteria and plant, the first (EC 2.7.2.4) and third (EC 1.1.1.3) of these steps are catalyzed by a multifunctional enzyme [PMID 16216875].
